UMP biosynthesis via salvage pathway in Phytophthora kernoviae

Class: Pyrimidine metabolism. Proteins placed by automatic annotation (unreviewed entries).

Sub-pathway: UMP from uridine
Step 1 of 1: uridine/cytidine kinase (EC 2.7.1.48). Genes: BBO99_00005813 (A0A3R7HHG1)
  cytidine + ATP = CMP + ADP + H(+) [RHEA:24674]
  uridine + ATP = UMP + ADP + H(+) [RHEA:16825]

Not placed at a step:
Other members. Genes: BBO99_00001217 (A0A3R7K1K3)
